A KEGG organism pathway
Organism: Brevibacillus composti (Prokaryotes > Bacteria > Bacilli > Brevibacillus)
Genes are placed on KEGG's reference pathway by orthology. The organism may not use every step.

Interactions and regulation (reference wiring, genes placed by orthology):
* Key: -> activation, -| inhibition, => induced expression, =| repressed expression, --- binding, -+- dissociation, ..> indirect effect, -/- lost interaction, ... state change.
* JD108_14585 [penP] -| beta-Lactam antibiotics
* beta-Lactam antibiotics -| JD108_06555 [mrcA]; JD108_06155 [pbp2A]
* beta-Lactam antibiotics -> JD108_12915 [oppA] group (JD108_12915 [oppA], JD108_14580 [oppA], JD108_17140 [oppA], JD108_02410 [oppA], JD108_02420 [oppA], JD108_02430 [oppA], JD108_08060 [oppA], JD108_15750 [oppB], JD108_12910 [oppB], JD108_08065 [oppB], JD108_15745 [oppC], JD108_12905 [oppC], JD108_08070 [oppC], JD108_12900 [oppD], JD108_15740 [oppD], JD108_08075 [oppD], JD108_12895 [oppF], JD108_15735 [oppF], JD108_17410 [oppF]) (indirect effect)
* JD108_12915 [oppA] group -> JD108_02060 [nagZ]/JD108_05690 [nagZ] (indirect effect)

Genes:
* JD108_02060: glycoside hydrolase family 3 C-terminal domain-containing protein [K01207; EC 3.2.1.52]
* JD108_05690: glycoside hydrolase [K01207; EC 3.2.1.52]
* JD108_12915: peptide ABC transporter substrate-binding protein [K15580]
* JD108_14580: peptide ABC transporter substrate-binding protein [K15580]
* JD108_17140: peptide ABC transporter substrate-binding protein [K15580]
* JD108_02410: peptide ABC transporter substrate-binding protein [K15580]
* JD108_02420: peptide ABC transporter substrate-binding protein [K15580]
* JD108_02430: peptide ABC transporter substrate-binding protein [K15580]
* JD108_08060: peptide ABC transporter substrate-binding protein [K15580]
* JD108_15750: ABC transporter permease [K15581]
* JD108_12910: ABC transporter permease [K15581]
* JD108_08065: ABC transporter permease [K15581]
* JD108_15745: ABC transporter permease [K15582]
* JD108_12905: ABC transporter permease [K15582]
* JD108_08070: ABC transporter permease [K15582]
* JD108_12900: ABC transporter ATP-binding protein [K15583]
* JD108_15740: ABC transporter ATP-binding protein [K15583]
* JD108_08075: ABC transporter ATP-binding protein [K15583]
* JD108_12895: ATP-binding cassette domain-containing protein [K10823]
* JD108_15735: ATP-binding cassette domain-containing protein [K10823]
* JD108_17410: ABC transporter ATP-binding protein [K10823]
* JD108_14585: serine hydrolase [K17836; EC 3.5.2.6]
* JD108_06555: transglycosylase domain-containing protein [K05366; EC 2.4.99.28, 3.4.16.4]
* JD108_06155: PBP1A family penicillin-binding protein [K12555; EC 2.4.99.28, 3.4.16.4]

The pathway described above: beta-Lactam resistance - Brevibacillus composti
KEGG pathway bcop01501
Class: Human Diseases > Drug resistance: antimicrobial
